# Natrinema halophilum YPL8

Carbohydrate-active enzymes of this genome, by CAZy family (locus or protein name [GenBank protein]).
Taxonomy ID: 1699371
Lineage: cellular organisms; Archaea; Methanobacteriati; Methanobacteriota; Stenosarchaea group; Halobacteria; Halobacteriales; Natrialbaceae; Natrinema
Glycoside Hydrolases (GH) in 30 proteins; GlycosylTransferases (GT) in 36 proteins; Carbohydrate-Binding Modules (CBM) in 12 proteins

GH2
  HYG82_04175 [QLG48099.1]
GH3
  HYG82_15735 [QLG51249.2]
  HYG82_03915 [QLG51135.1]
GH5
  HYG82_04180 (fragment) [QLG48100.1]
  HYG82_10695 [QLG49294.1]
  HYG82_15665 [QLG50189.1]
  HYG82_15680 [QLG50191.1]
  HYG82_10690 [QLG49293.1]
  HYG82_21345 (fragment) [UHQ96231.1]
  HYG82_21340 (fragment) [UHQ96230.1]
  HYG82_15670 [UHQ95992.1]
GH10
  HYG82_00420 [QLG47415.1]
GH12
  HYG82_21190 [UHQ95993.1]
GH12+CBM5
  HYG82_13100 [QLG49731.1]
GH12+CBM5+CBM5
  HYG82_13110 [QLG49733.1]
  HYG82_13115 [QLG49734.1]
GH13
  HYG82_04595 [QLG48175.1]
  HYG82_05350 (fragment) [QLG48315.1]
  HYG82_13775 [QLG49849.1]
GH15
  HYG82_04560 [QLG48168.1]
  HYG82_17960 [QLG50593.1]
GH50
  HYG82_14375 [QLG49953.1]
GH81
  HYG82_11900 [QLG49514.1]
GH81+CBM56
  HYG82_12485 [QLG49619.1]
GH97+CBM35+GH97
  HYG82_05385 [QLG48321.1]
GH178
  HYG82_19755 [QLG50910.1]
GHnc
  HYG82_16360 [QLG50301.1]
  HYG82_17150 [QLG50451.1]
GT2
  HYG82_08700 [QLG48924.1]
  HYG82_18935 [QLG50764.1]
  HYG82_08685 [QLG48921.1]
  HYG82_05355 [QLG48316.1]
  HYG82_09780 [QLG49120.1]
  HYG82_11015 [QLG49355.1]
  HYG82_08300 [QLG48850.1]
  HYG82_20035 [QLG50961.1]
  HYG82_08485 [QLG48886.1]
  HYG82_08760 (AglJ) [QLG48935.1]
  HYG82_18890 [QLG50755.1]
  HYG82_00425 [QLG47416.1]
  HYG82_08565 [QLG48901.1]
  HYG82_06720 [QLG48558.1]
  HYG82_08435 (fragment) [QLG48876.1]
GT4
  HYG82_14295 [QLG51235.2]
  HYG82_08560 [QLG48900.1]
  HYG82_06785 [QLG48571.1]
  HYG82_08305 (fragment) [QLG48851.1]
  HYG82_08695 [QLG48923.1]
  HYG82_02375 [QLG47770.1]
  HYG82_11220 [QLG49392.1]
  HYG82_15975 [QLG50238.1]
  HYG82_18925 [QLG50762.1]
  HYG82_04885 [QLG48229.1]
  HYG82_19745 [QLG50908.1]
  HYG82_06730 [QLG48560.1]
  HYG82_02380 [QLG51123.1]
  HYG82_08670 [QLG48918.1]
GT20
  HYG82_06910 [QLG51163.1]
GT21
  HYG82_03370 [QLG47950.1]
GT66
  HYG82_08425 [QLG48874.1]
  HYG82_08595 [QLG48906.1]
GT75
  HYG82_09805 [QLG49125.1]
GT81
  HYG82_17190 [QLG50458.1]
GTnc
  HYG82_08530 (PseG) [QLG48894.1]
CBM5
  HYG82_07195 [QLG48648.1]
  HYG82_14005 [QLG49889.1]
CBM5+CBM5
  HYG82_12585 [QLG49638.1]
CBM5+GH18
  HYG82_10735 [QLG49302.1]
CBM6
  HYG82_15575 [QLG50173.1]
  HYG82_20925 (fragment) [UHQ96045.1]
CBM6+CBM6+GH16
  HYG82_02370 [QLG47769.1]